L-proline degradation into L-glutamate in Aotus nancymaae

Class: Amino-acid degradation. Proteins placed by automatic annotation (unreviewed entries).

Sub-pathway: L-glutamate from L-proline
Step 2 of 2: L-glutamate gamma-semialdehyde dehydrogenase (EC 1.2.1.88). Genes: ENSANAG00000022580.1 (A0A2K5CKG5)
  L-glutamate 5-semialdehyde + NAD(+) + H2O = L-glutamate + NADH + 2 H(+) [RHEA:30235]
